Organism: Selaginella moellendorffii
Source: MapMan bin assignment (PLAZA 5.0)

Genes assigned to this bin (1):
- SMO367G0967

MapMan bin: Solute transport > primary active transport > VHP PPase family > proton-translocating pyrophosphatase (VHP1)
Identifier: 24.1.4.1
Parent bin: Solute transport > primary active transport > VHP PPase family
